Urea degradation in Szabonella alba

Class: Nitrogen metabolism. Proteins placed by automatic annotation (unreviewed entries).

Sub-pathway: CO(2) and NH(3) from urea (urease route)
Step 1 of 1: urease (EC 3.5.1.5). Genes: ureA (JL811_07705, A0A8K0V9Y1), ureC (JL811_07685, A0A8K0Y0Q8), ureB (JL811_07695, A0A8K0Y290)
  urea + 2 H2O + H(+) = hydrogencarbonate + 2 NH4(+) [RHEA:20557]
